Organism: Aegilops tauschii
Source: MapMan bin assignment (PLAZA 5.0)

Genes assigned to this bin (6):
AET3Gv20164900 AET1Gv20519500 AET1Gv20559900 AET4Gv20290500 AET3Gv21240700 AET3Gv20303000

MapMan bin: External stimuli response > toxic compounds > heavy metal > metallothionein
Identifier: 26.7.1.1
Parent bin: External stimuli response > toxic compounds > heavy metal
